Organism: Paenibacillus pinisoli. Proteins placed by automatic annotation (unreviewed entries).

Sub-pathway: L-leucine from 3-methyl-2-oxobutanoate
Step 1 of 4: 2-isopropylmalate synthase (EC 2.3.3.13). Genes: leuA (D3P09_06480, A0A3A6PJY5)
  3-methyl-2-oxobutanoate + acetyl-CoA + H2O = (2S)-2-isopropylmalate + CoA + H(+) [RHEA:21524]
Step 2 of 4: 3-isopropylmalate dehydratase (EC 4.2.1.33). Genes: leuD (D3P09_20845, A0A3A6PDA6), leuC (D3P09_20840, A0A3A6PXC6)
  (2R,3S)-3-isopropylmalate = (2S)-2-isopropylmalate [RHEA:32287]
Step 3 of 4: 3-isopropylmalate dehydrogenase (EC 1.1.1.85). Genes: leuB (D3P09_06465, A0A3A6Q2C8)
  (2R,3S)-3-isopropylmalate + NAD(+) = 4-methyl-2-oxopentanoate + CO2 + NADH [RHEA:32271]
Step 4 of 4: branched-chain-amino-acid transaminase (EC 2.6.1.42). Genes: D3P09_10460 (A0A3A6PHQ1)
  L-leucine + 2-oxoglutarate = 4-methyl-2-oxopentanoate + L-glutamate [RHEA:18321]
  L-valine + 2-oxoglutarate = 3-methyl-2-oxobutanoate + L-glutamate [RHEA:24813]
  L-isoleucine + 2-oxoglutarate = (S)-3-methyl-2-oxopentanoate + L-glutamate [RHEA:24801]

Not placed at a step:
Other members. Genes: D3P09_14495 (A0A3A6PCS4)

Pathway: L-leucine biosynthesis (amino-acid biosynthesis) in Paenibacillus pinisoli.
